Pathway: Carbon fixation in photosynthetic organisms - Cloacibacillus porcorum
KEGG pathway cpor00710
Organism: Cloacibacillus porcorum (Prokaryotes > Bacteria > Synergistota > Cloacibacillus)
Genes are placed on KEGG's reference pathway by orthology. The organism may not use every step.
Class: Metabolism > Energy metabolism

[Reductive pentose phosphate cycle (Calvin cycle) (module M00165, partly present)]
(1) CO2 + D-Ribulose 1,5-bisphosphate => 3-Phospho-D-glycerate. Reaction R00024. No gene is listed for this step.
(2) 3-Phospho-D-glycerate => 3-Phospho-D-glyceroyl phosphate. ATP + 3-Phospho-D-glycerate <=> ADP + 3-Phospho-D-glyceroyl phosphate (R01512, EC 2.7.2.3). Catalysed by phosphoglycerate kinase: BED41_07655.
(3) 3-Phospho-D-glyceroyl phosphate => D-Glyceraldehyde 3-phosphate. D-Glyceraldehyde 3-phosphate + Orthophosphate + NAD+ <=> 3-Phospho-D-glyceroyl phosphate + NADH + H+ (R01061, EC 1.2.1.12). Catalysed by glyceraldehyde 3-phosphate dehydrogenase (phosphorylating): BED41_07650.
(4) D-Glyceraldehyde 3-phosphate <=> Glycerone phosphate (R01015, EC 5.3.1.1). Catalysed by triosephosphate isomerase (TIM): BED41_07660.
(5) D-Glyceraldehyde 3-phosphate + Glycerone phosphate => D-Fructose 1,6-bisphosphate. D-Fructose 1,6-bisphosphate <=> Glycerone phosphate + D-Glyceraldehyde 3-phosphate (R01068, EC 4.1.2.13). Catalysed by fructose-bisphosphate aldolase, class II: BED41_12205.
(6) D-Fructose 1,6-bisphosphate => D-Fructose 6-phosphate. D-Fructose 1,6-bisphosphate + H2O <=> D-Fructose 6-phosphate + Orthophosphate (R00762, EC 3.1.3.11). Catalysed by fructose-1,6-bisphosphatase II: BED41_09510.
(7) D-Fructose 6-phosphate + D-Glyceraldehyde 3-phosphate <=> D-Erythrose 4-phosphate + D-Xylulose 5-phosphate (R01067, EC 2.2.1.1). Catalysed by transketolase: BED41_08590, BED41_08595, BED41_13150.
(8) D-Erythrose 4-phosphate + Glycerone phosphate => Sedoheptulose 1,7-bisphosphate. Sedoheptulose 1,7-bisphosphate <=> Glycerone phosphate + D-Erythrose 4-phosphate (R01829, EC 4.1.2.13). Catalysed by fructose-bisphosphate aldolase, class II: BED41_12205.
(9) From the product of step 7: D-Erythrose 4-phosphate + D-Fructose 6-phosphate => Sedoheptulose 7-phosphate + D-Glyceraldehyde 3-phosphate. Sedoheptulose 7-phosphate + D-Glyceraldehyde 3-phosphate <=> D-Erythrose 4-phosphate + D-Fructose 6-phosphate (R08575, EC 2.2.1.2). Catalysed by transaldolase: BED41_03240.
(10) From the product of step 8: Sedoheptulose 1,7-bisphosphate => Sedoheptulose 7-phosphate. Reaction R01845. No gene is listed for this step.
(11) Sedoheptulose 7-phosphate + D-Glyceraldehyde 3-phosphate <=> D-Ribose 5-phosphate + D-Xylulose 5-phosphate (R01641, EC 2.2.1.1). Catalysed by transketolase: BED41_08590, BED41_08595, BED41_13150.
(12) D-Ribose 5-phosphate => D-Ribulose 5-phosphate. Reaction R01056. No gene is listed for this step.
(13) From the product of step 11: D-Xylulose 5-phosphate => D-Ribulose 5-phosphate. D-Ribulose 5-phosphate <=> D-Xylulose 5-phosphate (R01529, EC 5.1.3.1). Catalysed by ribulose-phosphate 3-epimerase: BED41_13090.
(14) D-Ribulose 5-phosphate => D-Ribulose 1,5-bisphosphate. Reaction R01523. No gene is listed for this step.

[Further reactions]
  Pyruvate => Phosphoenolpyruvate. ATP + Pyruvate + Orthophosphate <=> AMP + Phosphoenolpyruvate + Diphosphate (R00206, EC 2.7.9.1). Catalysed by pyruvate, orthophosphate dikinase: BED41_06765.
  Oxaloacetate => Phosphoenolpyruvate. ATP + Oxaloacetate <=> ADP + Phosphoenolpyruvate + CO2 (R00341, EC 4.1.1.49). Catalysed by phosphoenolpyruvate carboxykinase (ATP): BED41_11395.
